Organism: Thermoanaerobacterium saccharolyticum JW/SL-YS485. Proteins placed by automatic annotation (unreviewed entries).

Member: ribonucleoside-diphosphate reductase (EC 1.17.4.1). Genes: Tsac_0966 (I3VTY7)
  a 2'-deoxyribonucleoside 5'-diphosphate + [thioredoxin]-disulfide + H2O = a ribonucleoside 5'-diphosphate + [thioredoxin]-dithiol [RHEA:23252]

Pathway: DNA replication (genetic information processing) in Thermoanaerobacterium saccharolyticum JW/SL-YS485.
